Pentose phosphate pathway in Polynucleobacter victoriensis

Class: Carbohydrate degradation. Proteins placed by automatic annotation (unreviewed entries).

Sub-pathway: D-ribose 5-phosphate from D-ribulose 5-phosphate (non-oxidative stage)
Step 1 of 1: ribose-5-phosphate isomerase (EC 5.3.1.6). Genes: rpiA (SAMN06295916_1333, A0A212U083)
  aldehydo-D-ribose 5-phosphate = D-ribulose 5-phosphate [RHEA:14657]

Sub-pathway: D-glyceraldehyde 3-phosphate and beta-D-fructose 6-phosphate from D-ribose 5-phosphate and D-xylulose 5-phosphate (non-oxidative stage)
Step 2 of 3: transaldolase (EC 2.2.1.2). Genes: tal (SAMN06295916_1334, A0A212U0J3)
  D-sedoheptulose 7-phosphate + D-glyceraldehyde 3-phosphate = D-erythrose 4-phosphate + beta-D-fructose 6-phosphate [RHEA:17053]
